AGORA2 Serratia marcescens UCI88, a genome-scale metabolic model of Serratia marcescens UCI88: subsystems with one or two reactions

Polycyclic aromatic hydrocarbon degradation
- 1-Hydroxy-2-naphthoate + 2 H+ + NADH + O2 -> 1,2-Naphthalenediol + CO2 + H2O + NAD+ in the cytosol. Salicylate hydroxylase (EC 1.14.13.1), encoded by Serratia_marcescens_UCI88__.RAST.CDS.2328.
- H+ + NADH + O2 + Salicylic acid, o-Hydroxybenzoic acid -> Catechol + CO2 + H2O + NAD+ in the cytosol. salicylate,NADH:oxygen oxidoreductase (1-hydroxylating, decarboxylating) (EC 1.14.13.1), encoded by Serratia_marcescens_UCI88__.RAST.CDS.2328.

Carbon fixation pathways in prokaryotes
- 3-hydroxypropanoyl-CoA(4-) <-> H2O + acryloyl-CoA(4-) in the cytosol. 3-Hydroxypropionyl-CoA hydro-lyase, encoded by Serratia_marcescens_UCI88__.RAST.CDS.239 or Serratia_marcescens_UCI88__.RAST.CDS.3739 or Serratia_marcescens_UCI88__.RAST.CDS.3515 or Serratia_marcescens_UCI88__.RAST.CDS.1781.

Aminobenzoate degradation
- 4-nitrophenyl phosphate(2-) + H2O -> H+ + phosphate + 4-Hydroxynitrobenzene, p-Nitrophenol in the cytosol. 4-Nitrophenyl phosphate phosphohydrolase (EC 3.1.3.1, 3.1.3.2, 3.1.3.41), encoded by Serratia_marcescens_UCI88__.RAST.CDS.1487 or Serratia_marcescens_UCI88__.RAST.CDS.4303.
- Benzamide + H2O -> benzoate + Ammonium in the cytosol. Acylamide aminohydrolase (EC 3.5.1.4), encoded by Serratia_marcescens_UCI88__.RAST.CDS.816.

Phosphonate and phosphinate metabolism
- (2-Aminoethyl)phosphonate + Pyruvate -> L-alanine + Phosphonoacetaldehyde in the cytosol. 2 aminoethylphosphonate pyruvate transaminase (EC 2.6.1.37), encoded by Serratia_marcescens_UCI88__.RAST.CDS.2135.

Ascorbate and aldarate metabolism
- L-ascorbate-6-phosphate + H2O -> 3-keto-L-gulonate-6-phosphate + H+ in the cytosol. L-ascorbate 6-phosphate lactonase (EC 3.1.1.-), encoded by Serratia_marcescens_UCI88__.RAST.CDS.4699.

Transport, extracellular
- Benzamide [extracellular space] <-> Benzamide [periplasm]. Benzamide diffusion extracellular to periplasm, no gene assigned.
- H+ + Indolepyruvate <-> CO2 + indol-3-ylacetaldehyde in the cytosol. Indole-3-pyruvate decarboxylase (EC 4.1.1.43, 4.1.1.74), encoded by Serratia_marcescens_UCI88__.RAST.CDS.3126 or Serratia_marcescens_UCI88__.RAST.CDS.901.

Nucleotide sugar metabolism
- dTTP + D-Glucose 1-phosphate + H+ -> dTDP-glucose(2-) + Diphosphate in the cytosol. Glucose-1-Phosphate Thymidylyltransferase (EC 2.7.7.24), encoded by Serratia_marcescens_UCI88__.RAST.CDS.149.
- dTDP-glucose(2-) -> dTDP-4-dehydro-6-deoxy-alpha-D-glucose(2-) + H2O in the cytosol. DTDPglucose 4, 6-Dehydratase (EC 4.2.1.46), encoded by Serratia_marcescens_UCI88__.RAST.CDS.2736 or Serratia_marcescens_UCI88__.RAST.CDS.148.

tRNA Charging
- L-Glutamyl-tRNA(Glu) + H+ + NADPH -> L-Glutamate 1-semialdehyde + NADP+ + tRNA (Glu) in the cytosol. glutamyl-tRNA reductase (EC 1.2.1.70), encoded by Serratia_marcescens_UCI88__.RAST.CDS.2018.
- ATP + L-glutamate + tRNA (Glu) -> AMP + L-Glutamyl-tRNA(Glu) + Diphosphate in the cytosol. Glutamyl-tRNA synthetase (EC 6.1.1.17), encoded by Serratia_marcescens_UCI88__.RAST.CDS.3579.

Miscellaneous
- CO2 + H2O <-> H+ + Bicarbonate in the cytosol. Carboxylic Acid Dissociation (EC 4.2.1.1), encoded by Serratia_marcescens_UCI88__.RAST.CDS.4187 or Serratia_marcescens_UCI88__.RAST.CDS.1427 or Serratia_marcescens_UCI88__.RAST.CDS.1495.

Drug metabolism
- ATP [cytosol] + H2O [cytosol] + potassium [periplasm] -> ADP [cytosol] + H+ [periplasm] + potassium [cytosol] + phosphate [cytosol]. H+/K+ Gastric/Non-Gastric P-ATPase And ABC ATPase, periplasmatic (EC 3.6.3.10, 3.6.3.12), no gene assigned.
- 2 H+ [periplasm] + NADH [cytosol] + NADP+ [cytosol] -> 2 H+ [cytosol] + NAD+ [cytosol] + NADPH [cytosol]. NAD(P) transhydrogenase, periplasmatic (EC 1.6.1.1), no gene assigned.

Biosynthesis of siderophore group nonribosomal peptides
- H2O + Isochorismate -> 2,3-Dihydro-2,3-dihydroxybenzoate + Pyruvate in the cytosol. isochorismatase (EC 3.3.2.1), encoded by Serratia_marcescens_UCI88__.RAST.CDS.296 or (Serratia_marcescens_UCI88__.RAST.CDS.1359 or Serratia_marcescens_UCI88__.RAST.CDS.3100).

Aminophosphonate metabolism
- H2O + Phosphonoacetaldehyde -> Acetaldehyde + phosphate in the cytosol. phosphonoacetaldehyde hydrolase (EC 3.11.1.1), encoded by Serratia_marcescens_UCI88__.RAST.CDS.2136.

Oxidative phosphorylation
- H2O + Diphosphate -> H+ + 2 phosphate in the cytosol. Inorganic Diphosphatase (EC 3.6.1.1), encoded by Serratia_marcescens_UCI88__.RAST.CDS.2444 or Serratia_marcescens_UCI88__.RAST.CDS.364.

Lipoate metabolism
- ATP + Lipoate <-> lipoyl-AMP(1-) + Diphosphate in the cytosol. RE1944 (EC 2.3.1.65), encoded by Serratia_marcescens_UCI88__.RAST.CDS.2180.

Selenoamino acid metabolism
- ATP + H2O + Selenide -> AMP + phosphate + Selenophosphate in the cytosol. Selenophosphate Synthase (EC 2.7.9.3), encoded by Serratia_marcescens_UCI88__.RAST.CDS.2750.